Pyruvate fermentation to lactate in Brevibacillus laterosporus

Class: Fermentation. Proteins placed by automatic annotation (unreviewed entries).

Sub-pathway: (S)-lactate from pyruvate
Step 1 of 1: L-lactate dehydrogenase (EC 1.1.1.27). Genes: ldh (EEL30_05765, A0A502ID80)
  (S)-lactate + NAD(+) = pyruvate + NADH + H(+) [RHEA:23444]
